Organism: Smittium angustum. Proteins placed by automatic annotation (unreviewed entries).

Other members. Genes: BB558_004427 (A0A2U1J3C0)

Pathway: oxidative phosphorylation (energy metabolism) in Smittium angustum.
